Organism: Haloplanus aerogenes. Proteins placed by automatic annotation (unreviewed entries).

Sub-pathway: (S)-tetrahydrodipicolinate from L-aspartate
Step 1 of 4: aspartate kinase (EC 2.7.2.4). Genes: DU502_01080 (A0A3G8QQQ8)
  L-aspartate + ATP = 4-phospho-L-aspartate + ADP [RHEA:23776]
Step 3 of 4: 4-hydroxy-tetrahydrodipicolinate synthase (EC 4.3.3.7). Genes: dapA (DU502_09405, A0A3G8QTT3)
  L-aspartate 4-semialdehyde + pyruvate = (2S,4S)-4-hydroxy-2,3,4,5-tetrahydrodipicolinate + H2O + H(+) [RHEA:34171]
Step 4 of 4: 4-hydroxy-tetrahydrodipicolinate reductase (EC 1.17.1.8). Genes: dapB (DU502_09410, A0A3G8QXQ0)
  (S)-2,3,4,5-tetrahydrodipicolinate + NADP(+) + H2O = (2S,4S)-4-hydroxy-2,3,4,5-tetrahydrodipicolinate + NADPH + H(+) [RHEA:35331]
  (S)-2,3,4,5-tetrahydrodipicolinate + NAD(+) + H2O = (2S,4S)-4-hydroxy-2,3,4,5-tetrahydrodipicolinate + NADH + H(+) [RHEA:35323]

Sub-pathway: DL-2,6-diaminopimelate from LL-2,6-diaminopimelate
Step 1 of 1: diaminopimelate epimerase (EC 5.1.1.7). Genes: dapF (DU502_09425, A0A3G8QV11)
  (2S,6S)-2,6-diaminopimelate = meso-2,6-diaminopimelate [RHEA:15393]

Sub-pathway: L-lysine from DL-2,6-diaminopimelate
Step 1 of 1: diaminopimelate decarboxylase (EC 4.1.1.20). Genes: lysA (DU502_09420, A0A3G8QVQ1)
  meso-2,6-diaminopimelate + H(+) = L-lysine + CO2 [RHEA:15101]

Pathway: L-lysine biosynthesis via DAP pathway (amino-acid biosynthesis) in Haloplanus aerogenes.
